Malonyl-CoA biosynthesis in Oricola thermophila

Class: Lipid metabolism. Proteins placed by automatic annotation (unreviewed entries).

Sub-pathway: malonyl-CoA from acetyl-CoA
Step 1 of 1: biotin carboxylase (EC 6.3.4.14). Genes: accC (HTY61_05800, A0A6N1VFT1)
  N(6)-biotinyl-L-lysyl-[protein] + hydrogencarbonate + ATP = N(6)-carboxybiotinyl-L-lysyl-[protein] + ADP + phosphate + H(+) [RHEA:13501]
Step 1 of 1: acetyl-CoA carboxytransferase (EC 2.1.3.15). Genes: accD (HTY61_15710, A0A6N1VH49), accA (HTY61_17715, A0A6N1VL72)
  N(6)-carboxybiotinyl-L-lysyl-[protein] + acetyl-CoA = N(6)-biotinyl-L-lysyl-[protein] + malonyl-CoA [RHEA:54728]
